Pyruvate metabolism in Lactobacillus kimchiensis DSM 24716
Subsystem of EMBL GEMs Lactobacillus kimchiensis DSM 24716, a genome-scale metabolic model of Lactobacillus kimchiensis DSM 24716. It holds 7 reactions and 6 genes.
The model file names no subsystems; reactions are grouped by the subsystem or pathway that their identifiers have in BiGG, VMH, KEGG or MetaCyc, so a group may be only a fragment of its pathway.

reaction | equation | compartment | EC | gene rule | PMID
ACALD: Acetaldehyde dehydrogenase (acetylating) | Acetaldehyde + CoA + NAD+ <=> Acetyl-CoA + H+ + NADH | cytosol | 1.2.1.10 | WP_057881248.1 | -
PTAr: Phosphotransacetylase | Acetyl-CoA + Phosphate <=> Acetyl phosphate + CoA | cytosol | 2.3.1.8 | WP_057881271.1 | -
ACKr: Acetate kinase | Acetate + ATP <=> Acetyl phosphate + ADP | cytosol | 2.7.2.15 | WP_057880997.1 or WP_057881250.1 | -
SUCOAACTr: Succinyl-CoA:acetate CoA transferase | Acetate + Succinyl-CoA <=> Acetyl-CoA + Succinate | cytosol | 2.8.3.18 | - | -
ALR3: Aldose reductase (acetol) | Acetol + H+ + NADPH => (S)-Propane-1,2-diol + NADP+ | cytosol | - | - | -
LDH_D: D-lactate dehydrogenase | D-Lactate + NAD+ <=> H+ + NADH + Pyruvate | cytosol | 1.1.1.28 | WP_057880107.1 | -
POX2: Pyruvate Oxidase (2) | H+ + H2O + 1.5 O2 + Phosphate + Pyruvate => Acetyl phosphate + CO2 + 2 Hydrogen peroxide | cytosol | - | WP_057881403.1 | -